A KEGG organism pathway
Organism: Candidatus Chlamydia sanziniae (Prokaryotes > Bacteria > Chlamydiota > Chlamydia)
The steps and any description are KEGG's general ones. This genome's genes are matched to them by orthology.

## Reaction sequence 1 (genes listed for only part of it)
(1) D-Ribulose 5-phosphate <=> D-Arabinose 5-phosphate. D-Arabinose 5-phosphate <=> D-Ribulose 5-phosphate (R01530, EC 5.3.1.13). Catalysed by arabinose-5-phosphate isomerase: Cs308_0150.
(2) D-Arabinose 5-phosphate => 3-Deoxy-D-manno-octulosonate 8-phosphate. 3-Deoxy-D-manno-octulosonate 8-phosphate + Orthophosphate <=> Phosphoenolpyruvate + D-Arabinose 5-phosphate + H2O (R03254, EC 2.5.1.55). Catalysed by 2-dehydro-3-deoxyphosphooctonate aldolase (KDO 8-P synthase): Cs308_0356.
(3) 3-Deoxy-D-manno-octulosonate 8-phosphate => 3-Deoxy-D-manno-octulosonate. Reaction R03350. No gene is listed for this step.
(4) 3-Deoxy-D-manno-octulosonate => CMP-3-deoxy-D-manno-octulosonate. CTP + 3-Deoxy-D-manno-octulosonate <=> Diphosphate + CMP-3-deoxy-D-manno-octulosonate (R03351, EC 2.7.7.38). Catalysed by 3-deoxy-manno-octulosonate cytidylyltransferase (CMP-KDO synthetase): Cs308_0818.

## Further reactions
N-Acetyl-alpha-D-glucosamine 1-phosphate => UDP-N-acetyl-alpha-D-glucosamine. UTP + N-Acetyl-alpha-D-glucosamine 1-phosphate <=> Diphosphate + UDP-N-acetyl-alpha-D-glucosamine (R00416, EC 2.7.7.23). Catalysed by UDP-N-acetylglucosamine/UDP-N-acetylgalactosamine diphosphorylase: Cs308_0481.

The pathway described above: O-Antigen nucleotide sugar biosynthesis - Candidatus Chlamydia sanziniae
KEGG pathway csaz00541
Class: Metabolism > Glycan biosynthesis and metabolism
